Phospholipid metabolism in Methanobrevibacter thaueri

Class: Lipid metabolism. Proteins placed by automatic annotation (unreviewed entries).

Member: archaetidylinositol phosphate synthase (EC 2.7.8.39). Genes: pgsA1 (MBBTH_16270, A0A315Y7Q5)
  CDP-2,3-bis-O-(phytanyl)-sn-glycerol + 1D-myo-inositol 3-phosphate = saturated 1-archaetidyl-1D-myo-inositol 3-phosphate + CMP + H(+) [RHEA:36823]
